# Other types of O-glycan biosynthesis - Mycolicibacterium alvei
KEGG pathway malv00514
Organism: Mycolicibacterium alvei (Prokaryotes > Bacteria > Actinomycetota > Mycolicibacterium)
Derived from the reference map by orthology, which does not show that the pathway is active here.
Only part of this genome's gene assignments is listed here.
Class: Metabolism > Glycan biosynthesis and metabolism

Reactions
- Dolichyl phosphate D-mannose + [Protein]-L-serine <=> Dolichyl phosphate + G13027 (R07620, EC 2.4.1.109). Catalysed by dolichyl-phosphate-mannose-protein mannosyltransferase: MALV_46910.
